# Glutathione metabolism - Salmonella enterica subsp. enterica serovar Enteritidis EC20090193
KEGG pathway seno00480
Organism: Salmonella enterica subsp. enterica serovar Enteritidis EC20090193 (Prokaryotes > Bacteria > Enterobacteria > Salmonella)
Derived from the reference map by orthology, which does not show that the pathway is active here.
Class: Metabolism > Metabolism of other amino acids

Glutathione biosynthesis, glutamate => glutathione (module M00118, complete in this genome)
1. L-Glutamate => gamma-L-Glutamyl-L-cysteine. ATP + L-Glutamate + L-Cysteine <=> ADP + Orthophosphate + gamma-L-Glutamyl-L-cysteine (R00894, EC 6.3.2.2). Catalysed by glutamate---cysteine ligase: AU37_13520; glutamate---cysteine ligase / carboxylate-amine ligase: AU37_02820.
2. gamma-L-Glutamyl-L-cysteine => Glutathione. ATP + gamma-L-Glutamyl-L-cysteine + Glycine <=> ADP + Orthophosphate + Glutathione (R00497, EC 6.3.2.3). Catalysed by glutathione synthase: AU37_14940.

Further reactions
5-Oxoproline => L-Glutamate. ATP + 5-Oxoproline + 2 H2O <=> ADP + Orthophosphate + L-Glutamate (R00251, EC 3.5.2.9). Catalysed by 5-oxoprolinase (ATP-hydrolysing) subunit A: AU37_03490; 5-oxoprolinase (ATP-hydrolysing) subunit B: AU37_03480; 5-oxoprolinase (ATP-hydrolysing) subunit C: AU37_03485.
NADPH + Glutathione disulfide => NADP+ + Glutathione. 2 Glutathione + NADP+ <=> Glutathione disulfide + NADPH + H+ (R00115, EC 1.8.1.7). Catalysed by glutathione reductase (NADPH): AU37_17640.
Glutathione => Glutathione disulfide. Hydrogen peroxide + 2 Glutathione <=> Glutathione disulfide + 2 H2O (R00274, EC 1.11.1.9). Catalysed by glutathione peroxidase: btuE (AU37_08825).
Glutathione => Cys-Gly + L-Glutamate. Glutathione + H2O <=> Cys-Gly + L-Glutamate (R00494, EC 3.4.19.13). Catalysed by gamma-glutamyltranspeptidase / glutathione hydrolase: ggt (AU37_17415).
Cys-Gly => Glycine + L-Cysteine. Cys-Gly + H2O <=> L-Cysteine + Glycine (R00899, EC 3.4.11.1, 3.4.11.2, 3.4.11.23, 3.4.13.-). Catalysed by leucyl aminopeptidase: AU37_21835; aminopeptidase N: pepN (AU37_04755); dipeptidase D: AU37_01515; PepB aminopeptidase: AU37_12760.
Glutathione + L-Amino acid => (5-L-Glutamyl)-L-amino acid + Cys-Gly. Glutathione + L-Amino acid <=> Cys-Gly + (5-L-Glutamyl)-L-amino acid (R01262, EC 2.3.2.2). Catalysed by gamma-glutamyltranspeptidase / glutathione hydrolase: ggt.
Spermidine + Glutathione => Glutathionylspermidine. ATP + Glutathione + Spermidine <=> ADP + Orthophosphate + Glutathionylspermidine (R01917, EC 6.3.1.8). Catalysed by glutathionylspermidine amidase/synthetase: AU37_15170.
Glutathionylspermidine => Spermidine + Glutathione. Glutathionylspermidine + H2O <=> Glutathione + Spermidine (R01918, EC 3.5.1.78). Catalysed by glutathionylspermidine amidase/synthetase: AU37_15170.
RX + Glutathione => R-S-Glutathione. RX + Glutathione <=> Halide + R-S-Glutathione (R03522, EC 2.5.1.18). Catalysed by glutathione S-transferase: AU37_04185, AU37_08265, AU37_11795, AU37_20875.
R-S-Glutathione => R-S-Cysteinylglycine + L-Glutamate. R-S-Glutathione + H2O <=> R-S-Cysteinylglycine + L-Glutamate (R03916, EC 2.3.2.2). Catalysed by gamma-glutamyltranspeptidase / glutathione hydrolase: ggt.
R-S-Cysteinylglycine => S-Substituted L-cysteine + Glycine. R-S-Cysteinylglycine + H2O <=> S-Substituted L-cysteine + Glycine (R04951, EC 3.4.11.1, 3.4.11.2, 3.4.11.23, 3.4.13.-). Catalysed by leucyl aminopeptidase: AU37_21835; aminopeptidase N: pepN; dipeptidase D: AU37_01515; PepB aminopeptidase: AU37_12760.
NADP+ => NADPH. Isocitrate + NADP+ <=> 2-Oxoglutarate + CO2 + NADPH + H+ (R00267, EC 1.1.1.42). Catalysed by isocitrate dehydrogenase: AU37_09385.
NADP+ => NADPH. 6-Phospho-D-gluconate + NADP+ <=> D-Ribulose 5-phosphate + CO2 + NADPH + H+ (R01528, EC 1.1.1.44). Catalysed by 6-phosphogluconate dehydrogenase: AU37_10505.
NADP+ => NADPH. beta-D-Glucose 6-phosphate + NADP+ <=> D-Glucono-1,5-lactone 6-phosphate + NADPH + H+ (R02736, EC 1.1.1.363, 1.1.1.49). Catalysed by glucose-6-phosphate 1-dehydrogenase: AU37_05770.
L-Ornithine => Putrescine. L-Ornithine <=> Putrescine + CO2 (R00670, EC 4.1.1.17). Catalysed by ornithine decarboxylase: AU37_03420, AU37_15035.
Putrescine => Spermidine. S-Adenosylmethioninamine + Putrescine <=> 5'-Methylthioadenosine + Spermidine (R01920, EC 2.5.1.16). Catalysed by spermidine synthase: AU37_00850.
Cadaverine => Aminopropylcadaverine. S-Adenosylmethioninamine + Cadaverine <=> 5'-Methylthioadenosine + Aminopropylcadaverine (R08359, EC 2.5.1.16). Catalysed by spermidine synthase: AU37_00850.

Compounds on the reference map, across all species
NADPH; NADP+; Acetyl-CoA; L-Glutamate; Glycine; Glutathione; Ascorbate; L-Ornithine; L-Cysteine; Glutathione disulfide; Putrescine; L-Amino acid; Spermidine; gamma-L-Glutamyl-L-cysteine; Spermine; RX; Cys-Gly; Cadaverine; 5-Oxoproline; Trypanothione; R-S-Glutathione; Trypanothione disulfide; Bis-gamma-glutamylcystine; (5-L-Glutamyl)-L-amino acid; Dehydroascorbate; S-Substituted L-cysteine; S-Substituted N-acetyl-L-cysteine; R-S-Cysteinylglycine; Glutathionylspermidine; Glutathionylspermine; Bis(glutathionyl)spermine; Bis(glutathionyl)spermine disulfide; Aminopropylcadaverine; Glutathionylaminopropylcadaverine; Homotrypanothione; Homotrypanothione disulfide; Tryparedoxin; Tryparedoxin disulfide

Modules complete in this genome
Glutathione biosynthesis, glutamate => glutathione (M00118)

Related pathways
Arginine biosynthesis; Alanine, aspartate and glutamate metabolism; Cysteine and methionine metabolism; Taurine and hypotaurine metabolism; Cyanoamino acid metabolism
